Pathway: Protein export - Caproicibacterium lactatifermentans
KEGG pathway clf03060
Organism: Caproicibacterium lactatifermentans (Prokaryotes > Bacteria > Clostridia > Caproicibacterium)
Projected from a reference pathway through KEGG orthologs, so not all of it need apply to this organism.
Only part of this genome's gene assignments is listed here.
Class: Genetic Information Processing > Folding, sorting and degradation

The protein export is the active transport of proteins from the cytoplasm to the exterior of the cell, or to the periplasmic compartment in Gram-negative bacteria. The sec dependent pathway is the general protein export system that transports newly synthesized proteins into or across the cell membrane. The translocation channel is formed from a conserved trimeric membrane protein complex, called the Sec61/SecY complex. The twin-arginine translocation (Tat) pathway is another protein transport system that transports folded proteins in bacteria, archaea, and chloroplasts. Many Tat systems comprise three functionally different membrane proteins, TatA, TatB, and TatC, but TatA and TatE seem to have overlapping functions, with TatA having by far the more important role.

Genes
- arsA (GJQ69_06115): arsenite/tail-anchored protein-transporting ATPase [K01551; EC 7.3.2.7, 7.3.-.-]
- ffs (GJQ69_02375): signal recognition particle 4.5S RNA [K01983]
- secA (GJQ69_00405): preprotein translocase subunit SecA [K03070; EC 7.4.2.8]
- secE (GJQ69_01545): preprotein translocase subunit SecE [K03073]
- secF (GJQ69_03405): preprotein translocase subunit SecF [K03074]
- secG (GJQ69_02785): preprotein translocase subunit SecG [K03075]
- secY (GJQ69_01780): preprotein translocase subunit SecY [K03076]
- lepB (GJQ69_01870): signal peptidase I [K03100; EC 3.4.21.89]
- lepB (GJQ69_02910): signal peptidase I [K03100; EC 3.4.21.89]
- lepB (GJQ69_05485): signal peptidase I [K03100; EC 3.4.21.89]
- lspA (GJQ69_06150): signal peptidase II [K03101; EC 3.4.23.36]
- ftsY (GJQ69_04795): fused signal recognition particle receptor [K03110]
- yajC (GJQ69_05330): preprotein translocase subunit YajC [K03210]
- yidC (GJQ69_09665): YidC/Oxa1 family membrane protein insertase [K03217]
